L-leucine biosynthesis in Sulfuricella denitrificans skB26

Class: Amino-acid biosynthesis. Proteins placed by automatic annotation (unreviewed entries).

Sub-pathway: L-leucine from 3-methyl-2-oxobutanoate
Step 1 of 4: 2-isopropylmalate synthase (EC 2.3.3.13). Genes: leuA (SCD_n00182, S6AE70), leuA (SCD_n00823, S6AJG1)
  3-methyl-2-oxobutanoate + acetyl-CoA + H2O = (2S)-2-isopropylmalate + CoA + H(+) [RHEA:21524]
Step 2 of 4: 3-isopropylmalate dehydratase (EC 4.2.1.33). Genes: leuD (SCD_n00874, S6A9U4), leuC (SCD_n00873, S6AJL2)
  (2R,3S)-3-isopropylmalate = (2S)-2-isopropylmalate [RHEA:32287]
Step 3 of 4: 3-isopropylmalate dehydrogenase (EC 1.1.1.85). Genes: leuB (SCD_n00875, S6AFP9)
  (2R,3S)-3-isopropylmalate + NAD(+) = 4-methyl-2-oxopentanoate + CO2 + NADH [RHEA:32271]
Step 4 of 4: branched-chain-amino-acid transaminase (EC 2.6.1.42). Genes: ilvE (SCD_n01959, S6AAF5)
  L-leucine + 2-oxoglutarate = 4-methyl-2-oxopentanoate + L-glutamate [RHEA:18321]
  L-valine + 2-oxoglutarate = 3-methyl-2-oxobutanoate + L-glutamate [RHEA:24813]
  L-isoleucine + 2-oxoglutarate = (S)-3-methyl-2-oxopentanoate + L-glutamate [RHEA:24801]
